Regulon: Potri.008G073600 targets
Species: Populus trichocarpa
Database: PlantRegMap
Method: promoter motif matches that lie in conserved elements or pass the FunTFBS conservation filter

Targets with a functional binding site (FunTFBS) (484):
Potri.001G306800, Potri.001G189700, Potri.011G084400, Potri.012G091200, Potri.008G173700, Potri.005G125400, Potri.012G057200, Potri.010G251800, Potri.010G000100, Potri.008G027800, Potri.006G055100, Potri.004G114500, Potri.018G069500, Potri.010G107900, Potri.005G160500, Potri.011G071400, Potri.015G013700, Potri.008G038700, Potri.T091400, Potri.015G069900, Potri.019G029400, Potri.001G203500, Potri.007G008100, Potri.004G123900, Potri.001G164500,
Potri.004G199300, Potri.005G084200, Potri.010G169800, Potri.008G192700, Potri.004G222100, Potri.001G269700, Potri.001G399600, Potri.008G085900, Potri.010G180200, Potri.011G046100, Potri.004G075100, Potri.006G136500, Potri.007G136300, Potri.001G138800, Potri.002G189800, Potri.016G083100, Potri.001G183300, Potri.015G114800, Potri.015G110600, Potri.006G034900, Potri.007G146300, Potri.001G047300, Potri.009G046000, Potri.017G072400, Potri.012G006200,
Potri.004G208000, Potri.002G219800, Potri.006G218200, Potri.008G198500, Potri.014G146600, Potri.008G038900, Potri.T107800, Potri.013G028900, Potri.003G091900, Potri.001G331900, Potri.003G203100, Potri.009G111300, Potri.012G020400, Potri.004G196800, Potri.008G122100, Potri.019G120800, Potri.008G124700, Potri.017G081600, Potri.002G168200, Potri.001G250000, Potri.015G131700, Potri.007G114800, Potri.006G102700, Potri.003G003500, Potri.001G438800,
Potri.004G132200, Potri.016G131500, Potri.003G107800, Potri.013G093800, Potri.002G202900, Potri.013G014200, Potri.019G003200, Potri.012G104800, Potri.010G005700, Potri.004G105300, Potri.008G052800, Potri.008G214900, Potri.015G042900, Potri.015G082300, Potri.018G095600, Potri.014G166400, Potri.010G241900, Potri.005G135000, Potri.019G086800, Potri.006G254800, Potri.002G159500, Potri.008G104400, Potri.009G063500, Potri.018G093700, Potri.011G025700,
Potri.019G097400, Potri.004G142600, Potri.001G037600, Potri.004G197700, Potri.010G184200, Potri.013G032000, Potri.004G205300, Potri.011G109300, Potri.015G027600, Potri.006G182400, Potri.015G116100, Potri.005G195900, Potri.004G082600, Potri.007G124600, Potri.018G025600, Potri.014G170900, Potri.003G033500, Potri.001G186500, Potri.003G169600, Potri.002G140900, Potri.015G052600, Potri.006G023200, Potri.001G215200, Potri.015G115300, Potri.019G089400,
Potri.001G419400, Potri.013G108200, Potri.007G012500, Potri.001G192100, Potri.003G009800, Potri.007G035200, Potri.013G105100, Potri.010G228800, Potri.002G258600, Potri.002G145300, Potri.T021400, Potri.006G019600, Potri.006G104700, Potri.002G018600, Potri.007G129400, Potri.008G174900, Potri.009G115200, Potri.004G188800, Potri.009G170100, Potri.015G012800, Potri.009G051800, Potri.006G077800, Potri.010G150200, Potri.006G121300, Potri.001G101400,
Potri.T064100, Potri.010G039400, Potri.011G032400, Potri.002G238400, Potri.011G163400, Potri.005G141200, Potri.014G063100, Potri.002G074500, Potri.014G042300, Potri.019G003400, Potri.005G039700, Potri.003G144000, Potri.014G031500, Potri.016G054100, Potri.004G021600, Potri.012G029700, Potri.011G135800, Potri.004G059500, Potri.016G117400, Potri.019G074700, Potri.T140000, Potri.007G008900, Potri.012G047000, Potri.001G142300, Potri.003G196200,
Potri.012G094500, Potri.007G136100, Potri.010G064800, Potri.005G183100, Potri.007G001500, Potri.003G059800, Potri.003G096400, Potri.004G031900, Potri.019G074600, Potri.001G239800, Potri.005G226300, Potri.T119700, Potri.019G058400, Potri.005G067100, Potri.004G060900, Potri.013G151700, Potri.001G064800, Potri.T069600, Potri.009G131900, Potri.017G076400, Potri.008G046700, Potri.003G032200, Potri.T158300, Potri.001G316200, Potri.001G312900,
Potri.011G065500, Potri.005G012400, Potri.004G227800, Potri.T052500, Potri.012G015400, Potri.009G112400, Potri.017G023200, Potri.008G047200, Potri.005G121700, Potri.012G091400, Potri.013G099500, Potri.005G077000, Potri.003G053300, Potri.004G054900, Potri.008G014200, Potri.009G050900, Potri.008G177100, Potri.011G094400, Potri.001G325400, Potri.016G062900, Potri.012G071900, Potri.007G020900, Potri.003G085900, Potri.001G161000, Potri.005G050500,
Potri.005G112600, Potri.001G468400, Potri.006G087200, Potri.001G301700, Potri.T054600, Potri.011G169500, Potri.008G145900, Potri.015G061700, Potri.002G072800, Potri.005G141000, Potri.001G342100, Potri.015G052500, Potri.009G055600, Potri.001G130600, Potri.003G075500, Potri.004G116600, Potri.010G025900, Potri.014G015900, Potri.001G116200, Potri.001G300900, Potri.014G120600, Potri.018G140900, Potri.003G115900, Potri.010G033000, Potri.005G058000,
Potri.003G028600, Potri.018G084000, Potri.008G201100, Potri.002G036500, Potri.006G183700, Potri.008G017400, Potri.001G042500, Potri.018G049900, Potri.006G108600, Potri.011G058700, Potri.007G117400, Potri.009G095700, Potri.005G060700, Potri.018G135100, Potri.002G043400, Potri.003G163800, Potri.011G031700, Potri.010G207000, Potri.010G230400, Potri.008G203100, Potri.019G087500, Potri.006G060200, Potri.008G192300, Potri.003G157100, Potri.006G091700,
Potri.007G147000, Potri.005G022600, Potri.013G052200, Potri.006G277600, Potri.004G233100, Potri.009G064200, Potri.005G050600, Potri.004G172500, Potri.005G093000, Potri.002G086100, Potri.014G107000, Potri.006G238600, Potri.010G214900, Potri.018G084500, Potri.003G075400, Potri.007G001400, Potri.006G238200, Potri.002G164900, Potri.010G213400, Potri.002G137100, Potri.012G101200, Potri.015G010300, Potri.004G046400, Potri.004G091400, Potri.010G011800,
Potri.007G027100, Potri.016G081300, Potri.010G056500, Potri.001G019700, Potri.009G093000, Potri.002G023000, Potri.001G043400, Potri.019G003700, Potri.014G129200, Potri.013G098700, Potri.011G001700, Potri.004G129900, Potri.009G040100, Potri.015G087700, Potri.019G024600, Potri.009G116200, Potri.001G391100, Potri.019G105200, Potri.011G027100, Potri.016G006400, Potri.001G021400, Potri.007G133400, Potri.002G112100, Potri.010G227200, Potri.002G072700,
Potri.T171000, Potri.008G138900, Potri.012G038500, Potri.011G020600, Potri.008G037600, Potri.003G049000, Potri.006G036100, Potri.014G090700, Potri.005G044900, Potri.008G211300, Potri.005G082700, Potri.013G102200, Potri.012G053500, Potri.006G045500, Potri.012G118700, Potri.002G077400, Potri.014G154500, Potri.010G054700, Potri.001G047400, Potri.002G024700, Potri.019G122200, Potri.018G044200, Potri.T039000, Potri.002G030700, Potri.006G102500,
Potri.006G196000, Potri.001G075000, Potri.015G129300, Potri.019G122600, Potri.005G150800, Potri.008G196800, Potri.005G128800, Potri.005G084000, Potri.015G004000, Potri.001G068700, Potri.004G032800, Potri.012G071700, Potri.011G052400, Potri.003G106300, Potri.002G129400, Potri.010G087500, Potri.008G210100, Potri.008G047900, Potri.012G142200, Potri.008G137700, Potri.006G068700, Potri.011G070400, Potri.001G407300, Potri.012G069000, Potri.012G141500,
Potri.002G150000, Potri.016G042600, Potri.011G001600, Potri.017G095900, Potri.012G041400, Potri.004G217400, Potri.013G031800, Potri.010G204800, Potri.005G121600, Potri.001G444900, Potri.010G136100, Potri.015G045500, Potri.003G195300, Potri.017G095000, Potri.017G066500, Potri.018G039700, Potri.003G048900, Potri.001G454600, Potri.001G021800, Potri.003G175700, Potri.003G042300, Potri.007G098900, Potri.006G164100, Potri.010G127700, Potri.014G074300,
Potri.006G197300, Potri.011G069500, Potri.013G034600, Potri.014G164500, Potri.014G192300, Potri.016G103300, Potri.006G025200, Potri.014G066900, Potri.008G127900, Potri.010G220400, Potri.018G030000, Potri.001G180400, Potri.008G093700, Potri.019G078700, Potri.017G134900, Potri.004G149400, Potri.016G107200, Potri.001G406800, Potri.014G124800, Potri.001G258300, Potri.001G053800, Potri.009G167800, Potri.009G044100, Potri.002G081300, Potri.006G005100,
Potri.011G166400, Potri.012G139700, Potri.009G158000, Potri.007G109000, Potri.004G216200, Potri.019G080900, Potri.009G151500, Potri.004G047600, Potri.008G127500, Potri.003G090500, Potri.005G194200, Potri.004G234200, Potri.014G124400, Potri.006G205600, Potri.009G001000, Potri.007G012800, Potri.001G448500, Potri.014G086500, Potri.009G002400, Potri.014G015400, Potri.001G107000, Potri.012G055900, Potri.009G132400, Potri.014G076900, Potri.005G137700,
Potri.008G204300, Potri.011G142300, Potri.002G034200, Potri.008G173200, Potri.005G039300, Potri.017G074200, Potri.004G052700, Potri.008G152800, Potri.001G342900, Potri.008G172400, Potri.001G287900, Potri.005G146400, Potri.008G069100, Potri.012G007400, Potri.019G132800, Potri.003G013800, Potri.018G004800, Potri.001G327600, Potri.018G002700, Potri.008G209800, Potri.004G047000, Potri.004G188700, Potri.005G227700, Potri.001G316700, Potri.015G061800,
Potri.T002700, Potri.011G020800, Potri.016G116700, Potri.010G077300, Potri.003G074000, Potri.011G079600, Potri.016G109200, Potri.007G102000, Potri.001G072800

Targets with a motif in a conserved element (947):
Potri.006G137700, Potri.016G047800, Potri.017G045400, Potri.009G111800, Potri.011G108500, Potri.012G078200, Potri.002G200100, Potri.006G167600, Potri.005G014600, Potri.001G442900, Potri.004G013300, Potri.012G064900, Potri.014G135600, Potri.001G439100, Potri.006G095300, Potri.019G026000, Potri.007G052200, Potri.006G195000, Potri.004G136200, Potri.006G069400, Potri.013G153300, Potri.001G052500, Potri.010G092000, Potri.015G061900, Potri.019G086200,
Potri.012G132000, Potri.014G018800, Potri.008G082000, Potri.016G115200, Potri.010G019400, Potri.003G156500, Potri.T000700, Potri.006G026500, Potri.010G129000, Potri.016G040600, Potri.016G072000, Potri.006G279200, Potri.008G224500, Potri.018G071600, Potri.011G003800, Potri.002G074900, Potri.002G002800, Potri.018G027000, Potri.004G108200, Potri.006G023500, Potri.001G110500, Potri.006G192100, Potri.002G231800, Potri.001G403400, Potri.010G190700,
Potri.005G003400, Potri.012G092400, Potri.018G146100, Potri.009G005900, Potri.009G160200, Potri.001G044100, Potri.017G031500, Potri.005G214800, Potri.010G187800, Potri.013G003300, Potri.003G055200, Potri.005G049200, Potri.013G107400, Potri.018G028700, Potri.001G207200, Potri.012G067400, Potri.013G027100, Potri.009G097200, Potri.019G013800, Potri.009G117300, Potri.001G360000, Potri.010G030000, Potri.003G161300, Potri.010G184600, Potri.002G137000,
Potri.001G070500, Potri.007G120600, Potri.012G041200, Potri.007G006400, Potri.002G254400, Potri.013G115500, Potri.006G000500, Potri.010G057900, Potri.007G120700, Potri.012G082900, Potri.006G011400, Potri.004G018000, Potri.007G006200, Potri.001G323100, Potri.001G274700, Potri.T058300, Potri.013G050200, Potri.019G051200, Potri.001G470700, Potri.005G083000, Potri.013G110500, Potri.012G110400, Potri.019G052700, Potri.018G051900, Potri.008G153700,
Potri.012G017500, Potri.010G202500, Potri.019G058100, Potri.006G129800, Potri.014G178000, Potri.001G109200, Potri.003G090700, Potri.008G141000, Potri.001G291900, Potri.014G064700, Potri.002G241300, Potri.013G107300, Potri.010G111500, Potri.T066800, Potri.014G186600, Potri.001G351000, Potri.009G111900, Potri.008G189100, Potri.017G001100, Potri.001G037500, Potri.009G149400, Potri.016G119300, Potri.009G105700, Potri.T058200, Potri.008G014900,
Potri.005G162800, Potri.001G096200, Potri.009G013900, Potri.019G042300, Potri.012G121600, Potri.009G164400, Potri.T014800, Potri.006G231400, Potri.008G176100, Potri.010G208500, Potri.004G218600, Potri.004G049400, Potri.001G276400, Potri.012G043700, Potri.018G055200, Potri.008G116000, Potri.012G130400, Potri.017G036300, Potri.011G074900, Potri.016G134800, Potri.003G100100, Potri.009G124700, Potri.T111800, Potri.008G195700, Potri.010G140900,
Potri.002G156900, Potri.003G092200, Potri.017G033200, Potri.010G171100, Potri.001G251000, Potri.009G146500, Potri.014G072200, Potri.017G026900, Potri.008G154300, Potri.006G018700, Potri.006G085900, Potri.007G027500, Potri.003G019200, Potri.008G167500, Potri.005G112800, Potri.006G253300, Potri.003G122700, Potri.002G084700, Potri.019G025700, Potri.008G106100, Potri.002G128100, Potri.015G059600, Potri.013G154700, Potri.003G147900, Potri.003G198100,
Potri.007G101900, Potri.014G183100, Potri.009G135100, Potri.012G140800, Potri.011G093700, Potri.011G164800, Potri.005G171600, Potri.010G019200, Potri.005G110300, Potri.011G041100, Potri.015G037100, Potri.008G185000, Potri.001G407100, Potri.010G255600, Potri.009G057200, Potri.017G150400, Potri.003G030000, Potri.018G041000, Potri.T146500, Potri.009G099300, Potri.006G034500, Potri.009G161900, Potri.001G267300, Potri.004G009600, Potri.T064700,
Potri.018G139300, Potri.011G015600, Potri.002G014400, Potri.T139700, Potri.009G061500, Potri.004G003100, Potri.005G023400, Potri.011G053900, Potri.019G080400, Potri.001G291200, Potri.006G167700, Potri.018G081300, Potri.006G005800, Potri.019G087300, Potri.010G029900, Potri.007G081300, Potri.014G193400, Potri.011G065400, Potri.019G058300, Potri.005G068300, Potri.005G057400, Potri.006G103800, Potri.004G183900, Potri.013G105600, Potri.005G250200,
Potri.005G060100, Potri.017G048800, Potri.005G226500, Potri.T056300, Potri.001G135700, Potri.001G159200, Potri.005G189500, Potri.001G188500, Potri.005G113600, Potri.004G084100, Potri.009G044500, Potri.002G020200, Potri.002G190600, Potri.001G399200, Potri.013G072200, Potri.T030500, Potri.008G106400, Potri.012G005200, Potri.005G019400, Potri.007G029000, Potri.001G115400, Potri.018G057700, Potri.013G005700, Potri.019G006500, Potri.019G032700,
Potri.012G072600, Potri.015G142100, Potri.012G007600, Potri.001G123100, Potri.007G019000, Potri.006G116600, Potri.001G304200, Potri.004G051000, Potri.013G035900, Potri.010G135500, Potri.004G237000, Potri.012G072000, Potri.001G063100, Potri.T003200, Potri.013G102100, Potri.003G033100, Potri.004G147800, Potri.010G006300, Potri.010G230700, Potri.009G046300, Potri.006G052500, Potri.010G213600, Potri.009G140300, Potri.005G233100, Potri.002G173400,
Potri.003G008100, Potri.019G019100, Potri.001G115800, Potri.011G027000, Potri.006G280500, Potri.019G025800, Potri.004G188100, Potri.006G115700, Potri.008G226100, Potri.012G127200, Potri.008G082500, Potri.008G224400, Potri.010G189400, Potri.018G116400, Potri.003G187400, Potri.001G081500, Potri.010G232100, Potri.012G125300, Potri.012G026400, Potri.010G197700, Potri.009G080200, Potri.003G194900, Potri.001G248800, Potri.017G083400, Potri.005G045200,
Potri.015G093400, Potri.008G049100, Potri.014G165600, Potri.T137300, Potri.003G222700, Potri.001G150600, Potri.008G172500, Potri.001G435900, Potri.008G057900, Potri.001G013300, Potri.013G044400, Potri.005G092200, Potri.004G204300, Potri.017G023900, Potri.005G132300, Potri.001G138400, Potri.T141000, Potri.019G010100, Potri.003G043000, Potri.009G044800, Potri.001G109400, Potri.008G082900, Potri.008G161000, Potri.015G048000, Potri.008G197000,
Potri.001G001300, Potri.009G036700, Potri.014G048000, Potri.001G229800, Potri.019G023200, Potri.005G226600, Potri.006G188900, Potri.005G209000, Potri.001G261900, Potri.016G073400, Potri.008G216600, Potri.002G099200, Potri.002G151300, Potri.002G143600, Potri.006G118300, Potri.005G250500, Potri.011G054700, Potri.015G071100, Potri.008G154200, Potri.016G141000, Potri.018G101500, Potri.006G030400, Potri.004G122300, Potri.018G079400, Potri.006G196500,
Potri.004G096700, Potri.012G065400, Potri.008G146300, Potri.010G116500, Potri.006G050600, Potri.016G129300, Potri.016G049300, Potri.003G182500, Potri.009G058200, Potri.002G039800, Potri.001G382600, Potri.018G111500, Potri.014G166000, Potri.003G139600, Potri.011G075000, Potri.009G158300, Potri.006G203000, Potri.004G097800, Potri.015G127400, Potri.007G027000, Potri.010G028000, Potri.001G456800, Potri.006G242600, Potri.005G191400, Potri.013G161600,
Potri.017G037500, Potri.016G029600, Potri.006G054400, Potri.004G227000, Potri.005G157300, Potri.001G257800, Potri.004G200800, Potri.014G034600, Potri.013G151500, Potri.018G048700, Potri.005G158600, Potri.001G009200, Potri.014G150300, Potri.001G374200, Potri.005G132700, Potri.004G112700, Potri.005G191900, Potri.008G161200, Potri.001G276200, Potri.016G058100, Potri.003G030100, Potri.T072500, Potri.014G064200, Potri.015G099100, Potri.008G210300,
Potri.006G249100, Potri.003G194500, Potri.006G249000, Potri.019G103600, Potri.005G237100, Potri.011G136100, Potri.005G000400, Potri.008G127800, Potri.006G062600, Potri.008G172000, Potri.017G014500, Potri.007G126500, Potri.001G182000, Potri.005G034700, Potri.014G066700, Potri.009G106700, Potri.007G008800, Potri.009G099600, Potri.006G234400, Potri.019G114000, Potri.016G024200, Potri.009G053500, Potri.012G031600, Potri.014G182200, Potri.001G351300,
Potri.012G123900, Potri.008G197900, Potri.015G121300, Potri.004G217900, Potri.010G241300, Potri.010G062400, Potri.008G104300, Potri.019G087000, Potri.005G132900, Potri.018G103400, Potri.013G139900, Potri.015G102600, Potri.018G139600, Potri.002G197000, Potri.012G034300, Potri.019G012300, Potri.005G137500, Potri.001G370900, Potri.005G056600, Potri.014G049700, Potri.008G204100, Potri.015G014300, Potri.002G240200, Potri.015G048100, Potri.019G051900,
Potri.012G073800, Potri.005G198500, Potri.017G066300, Potri.016G096400, Potri.012G092900, Potri.009G070500, Potri.006G229300, Potri.014G124200, Potri.T165700, Potri.010G194100, Potri.001G136100, Potri.011G169100, Potri.011G070100, Potri.010G086900, Potri.015G008800, Potri.012G020200, Potri.007G045400, Potri.008G057200, Potri.005G090300, Potri.006G242200, Potri.002G089600, Potri.T159800, Potri.004G045300, Potri.004G190500, Potri.012G033800,
Potri.T016000, Potri.012G069500, Potri.002G053600, Potri.018G005100, Potri.009G069200, Potri.008G191600, Potri.006G122400, Potri.001G250400, Potri.006G110500, Potri.T006700, Potri.003G095200, Potri.017G117300, Potri.010G079600, Potri.001G048300, Potri.006G091500, Potri.007G093800, Potri.009G149300, Potri.008G080900, Potri.008G142500, Potri.004G128700, Potri.005G213000, Potri.011G156600, Potri.016G096300, Potri.003G089000, Potri.013G083900,
Potri.005G076900, Potri.006G087800, Potri.002G094900, Potri.018G091600, Potri.016G009200, Potri.003G166500, Potri.013G058600, Potri.001G151200, Potri.007G122500, Potri.018G145000, Potri.006G188700, Potri.019G062400, Potri.018G033300, Potri.016G033100, Potri.008G223900, Potri.017G082600, Potri.018G020700, Potri.010G169100, Potri.018G123200, Potri.010G246500, Potri.019G035800, Potri.005G118100, Potri.014G182600, Potri.019G003300, Potri.005G152800,
Potri.004G005400, Potri.001G385400, Potri.T031900, Potri.002G210700, Potri.004G128600, Potri.008G101800, Potri.014G006400, Potri.015G069800, Potri.006G144300, Potri.006G191600, Potri.T175600, Potri.006G197100, Potri.002G050500, Potri.004G072000, Potri.012G057800, Potri.002G074100, Potri.015G066200, Potri.012G127800, Potri.005G176500, Potri.015G138200, Potri.016G044100, Potri.007G048900, Potri.001G335400, Potri.T057200, Potri.003G139200,
Potri.008G179500, Potri.017G145400, Potri.017G030100, Potri.003G221700, Potri.001G123300, Potri.006G059000, Potri.017G095100, Potri.018G123900, Potri.001G455700, Potri.010G218900, Potri.010G175900, Potri.001G083100, Potri.012G106600, Potri.001G069000, Potri.005G095000, Potri.014G034700, Potri.009G029200, Potri.016G038000, Potri.003G110800, Potri.002G004700, Potri.004G195000, Potri.016G109800, Potri.009G096000, Potri.003G037000, Potri.001G320500,
Potri.019G034300, Potri.019G003600, Potri.004G091200, Potri.010G203800, Potri.019G114200, Potri.006G068300, Potri.006G015700, Potri.019G130600, Potri.005G138100, Potri.019G079600, Potri.006G242900, Potri.012G088400, Potri.015G119300, Potri.002G060600, Potri.001G409100, Potri.019G040600, Potri.015G134100, Potri.019G123600, Potri.007G137200, Potri.008G189700, Potri.008G010700, Potri.008G150200, Potri.T000600, Potri.008G046300, Potri.011G118200,
Potri.008G171800, Potri.004G157700, Potri.006G073900, Potri.013G049600, Potri.003G023200, Potri.019G024800, Potri.001G305100, Potri.008G149500, Potri.004G233500, Potri.003G174100, Potri.001G285700, Potri.004G062900, Potri.011G075800, Potri.016G040800, Potri.016G051500, Potri.006G218000, Potri.013G023100, Potri.013G131300, Potri.018G085900, Potri.004G180500, Potri.006G021200, Potri.019G112900, Potri.001G137700, Potri.001G317300, Potri.002G122600,
Potri.013G130900, Potri.009G022500, Potri.016G128100, Potri.013G051300, Potri.003G083800, Potri.002G182300, Potri.001G430600, Potri.005G162400, Potri.002G009000, Potri.006G271400, Potri.001G304400, Potri.014G142300, Potri.006G049900, Potri.001G090800, Potri.011G090700, Potri.013G110100, Potri.014G167800, Potri.002G222900, Potri.001G075600, Potri.005G145500, Potri.010G122600, Potri.010G217900, Potri.013G127100, Potri.003G077800, Potri.018G103900,
Potri.009G130000, Potri.001G418900, Potri.002G243300, Potri.009G069700, Potri.002G046700, Potri.005G178500, Potri.T046300, Potri.010G231100, Potri.015G037200, Potri.007G025300, Potri.010G226700, Potri.017G059100, Potri.011G066600, Potri.015G064600, Potri.011G086800, Potri.006G132600, Potri.014G088700, Potri.005G080400, Potri.001G268100, Potri.T141200, Potri.001G279200, Potri.010G110700, Potri.006G258800, Potri.009G112300, Potri.011G069600,
Potri.T116700, Potri.009G062500, Potri.019G080000, Potri.014G194600, Potri.017G149000, Potri.010G083500, Potri.008G126700, Potri.016G136800, Potri.001G026600, Potri.015G059800, Potri.001G083000, Potri.003G148900, Potri.012G074400, Potri.T140900, Potri.008G217900, Potri.009G011600, Potri.001G175500, Potri.002G224400, Potri.005G013000, Potri.008G071300, Potri.010G227300, Potri.003G155400, Potri.T161300, Potri.001G233100, Potri.017G131400,
Potri.001G086500, Potri.001G269800, Potri.008G056000, Potri.008G199300, Potri.017G045200, Potri.019G052800, Potri.017G087300, Potri.014G189900, Potri.018G111400, Potri.001G125800, Potri.T006600, Potri.014G027200, Potri.006G084500, Potri.T000100, Potri.003G089300, Potri.008G141600, Potri.002G053000, Potri.006G204200, Potri.010G022400, Potri.002G124300, Potri.011G081300, Potri.012G130100, Potri.015G139000, Potri.015G094000, Potri.015G046900,
Potri.006G084000, Potri.015G089000, Potri.010G111900, Potri.005G132800, Potri.001G343100, Potri.011G011100, Potri.001G255900, Potri.014G185400, Potri.006G017700, Potri.005G212800, Potri.019G046400, Potri.T037100, Potri.014G172000, Potri.006G274500, Potri.017G018000, Potri.012G085200, Potri.006G243100, Potri.003G030600, Potri.010G167400, Potri.010G074000, Potri.018G051800, Potri.008G111000, Potri.001G296700, Potri.014G184600, Potri.007G040200,
Potri.019G043000, Potri.009G067200, Potri.012G119500, Potri.008G076400, Potri.006G079500, Potri.011G167700, Potri.015G117600, Potri.001G343700, Potri.012G094200, Potri.006G132500, Potri.006G052300, Potri.004G141400, Potri.005G226800, Potri.018G023900, Potri.012G105800, Potri.005G166100, Potri.006G189900, Potri.001G472400, Potri.013G039400, Potri.017G064600, Potri.T105900, Potri.002G124400, Potri.007G102800, Potri.012G071600, Potri.003G179100,
Potri.005G132500, Potri.015G101300, Potri.010G180900, Potri.006G080500, Potri.018G104000, Potri.008G045600, Potri.002G230500, Potri.004G059800, Potri.008G215600, Potri.014G105500, Potri.002G077500, Potri.010G219000, Potri.010G125300, Potri.010G232700, Potri.007G120500, Potri.005G062500, Potri.003G055900, Potri.008G009200, Potri.016G117200, Potri.001G128700, Potri.T140800, Potri.001G060800, Potri.004G201300, Potri.019G026500, Potri.T044900,
Potri.008G077500, Potri.001G463200, Potri.019G058900, Potri.014G186800, Potri.011G047500, Potri.011G006800, Potri.008G170700, Potri.012G021900, Potri.010G031700, Potri.001G311600, Potri.010G188500, Potri.011G108600, Potri.015G099500, Potri.019G020800, Potri.001G035800, Potri.018G041900, Potri.014G094200, Potri.009G085100, Potri.010G174700, Potri.010G052600, Potri.018G064700, Potri.015G095700, Potri.006G130000, Potri.010G193100, Potri.002G164500,
Potri.006G257900, Potri.001G126300, Potri.017G022800, Potri.T061100, Potri.014G182700, Potri.006G221900, Potri.014G185700, Potri.005G133100, Potri.003G095100, Potri.002G231300, Potri.006G231800, Potri.003G126000, Potri.002G217800, Potri.011G048800, Potri.002G030600, Potri.001G001800, Potri.010G215800, Potri.008G079200, Potri.014G072700, Potri.017G036400, Potri.001G035300, Potri.016G111400, Potri.003G116900, Potri.012G084400, Potri.013G029800,
Potri.016G095100, Potri.010G118100, Potri.004G184600, Potri.014G030000, Potri.006G190500, Potri.002G015900, Potri.013G157900, Potri.003G130900, Potri.003G205000, Potri.012G119800, Potri.002G167100, Potri.002G069200, Potri.006G195100, Potri.001G256300, Potri.017G133300, Potri.016G091500, Potri.002G008900, Potri.019G056500, Potri.005G201000, Potri.005G039500, Potri.018G133900, Potri.006G181900, Potri.018G073700, Potri.001G018900, Potri.007G002400,
Potri.008G224600, Potri.007G026300, Potri.001G263400, Potri.015G071600, Potri.019G033300, Potri.018G072500, Potri.006G073800, Potri.004G206600, Potri.008G061300, Potri.003G158100, Potri.008G101200, Potri.004G173900, Potri.006G210700, Potri.016G099000, Potri.005G035400, Potri.006G127700, Potri.006G231300, Potri.006G164000, Potri.013G036100, Potri.001G167800, Potri.012G140300, Potri.006G091600, Potri.T142300, Potri.008G187600, Potri.001G133400,
Potri.008G014800, Potri.016G134500, Potri.005G213300, Potri.006G083200, Potri.002G171200, Potri.002G210300, Potri.014G184400, Potri.004G235200, Potri.005G226200, Potri.013G013600, Potri.002G036100, Potri.009G019900, Potri.005G074800, Potri.011G061300, Potri.T044400, Potri.009G026100, Potri.011G078200, Potri.003G053900, Potri.006G252400, Potri.004G061100, Potri.006G028100, Potri.004G163300, Potri.001G132200, Potri.014G054700, Potri.006G129100,
Potri.017G119900, Potri.001G344500, Potri.009G089400, Potri.008G062700, Potri.006G280200, Potri.T045800, Potri.015G083300, Potri.009G095000, Potri.004G111500, Potri.001G032700, Potri.008G088100, Potri.009G005700, Potri.006G100500, Potri.017G014600, Potri.003G080500, Potri.015G015700, Potri.012G133300, Potri.002G029100, Potri.013G140000, Potri.001G146100, Potri.001G205400, Potri.007G079400
